Glycogen biosynthesis in Tyrannus savana

Class: Glycan biosynthesis. Proteins placed by automatic annotation (unreviewed entries).

Member: glycogen(starch) synthase (EC 2.4.1.11). Genes: Gys2 (TYRSAV_R12801, A0A7L0XLD0)
  [(1->4)-alpha-D-glucosyl](n) + UDP-alpha-D-glucose = [(1->4)-alpha-D-glucosyl](n+1) + UDP + H(+) [RHEA:18549]
